Organism: Aquisalimonas 2447, genome GCF_012044895.1 (Gammaproteobacteria); 12 of 12 orthologous groups of one pathway present.

- ArgA, N-acetylglutamate synthase (COG1246; EC 2.3.1.1): KU884_RS15590 (WP_167783483.1, 444 aa)
  L-glutamate + acetyl-CoA = N-acetyl-L-glutamate + CoA + H(+)
- ArgJ, Glutamate N-acetyltransferase (ornithine transacetylase) (COG1364; EC 2.3.1.1;EC 2.3.1.35): KU884_RS14390 (WP_167783275.1, 403 aa)
  L-glutamate + acetyl-CoA = N-acetyl-L-glutamate + CoA + H(+); N(2)-acetyl-L-ornithine + L-glutamate = N-acetyl-L-glutamate + L-ornithine
- ArgB, N-acetylglutamate kinase (COG0548; EC 2.7.2.8): KU884_RS15590 (WP_167783483.1, 444 aa), KU884_RS17470 (WP_167783813.1, 298 aa)
  N-acetyl-L-glutamate + ATP = N-acetyl-L-glutamyl 5-phosphate + ADP
- ArgC, N-acetyl-gamma-glutamylphosphate reductase (COG0002; EC 1.2.1.38): KU884_RS01740 (WP_167781007.1, 343 aa)
  N-acetyl-L-glutamate 5-semialdehyde + phosphate + NADP(+) = N-acetyl-L-glutamyl 5-phosphate + NADPH + H(+)
- ArgD, Acetylornithine aminotransferase (COG0160; EC 2.6.1.11): KU884_RS03480 (WP_167781318.1, 423 aa), KU884_RS13185 (WP_174813741.1, 432 aa)
  N(2)-acetyl-L-ornithine + 2-oxoglutarate = N-acetyl-L-glutamate 5-semialdehyde + L-glutamate
- ArgD, Acetylornithine aminotransferase (COG4992; EC 2.6.1.11;EC 2.6.1.17): KU884_RS06725 (WP_167781940.1, 393 aa)
  N(2)-acetyl-L-ornithine + 2-oxoglutarate = N-acetyl-L-glutamate 5-semialdehyde + L-glutamate; N-succinyl-(2S,6S)-2,6-diaminopimelate + 2-oxoglutarate = (S)-2-succinylamino-6-oxoheptanedioate + L-glutamate
- ArgE, Acetylornithine deacetylase (COG0624; EC 3.5.1.16): KU884_RS06350 (WP_217351431.1, 420 aa), KU884_RS09260 (WP_254432227.1, 471 aa), KU884_RS10550 (WP_167782605.1, 377 aa), KU884_RS15595 (WP_167783484.1, 392 aa)
  N(2)-acetyl-L-ornithine + H2O = L-ornithine + acetate
- CarA, Carbamoylphosphate synthase small subunit (COG0505; EC 6.3.5.5): KU884_RS02875 (WP_167781208.1, 380 aa)
  hydrogencarbonate + L-glutamine + 2 ATP + H2O = carbamoyl phosphate + L-glutamate + 2 ADP + phosphate + 2 H(+)
- CarB, Carbamoylphosphate synthase large subunit (COG0458; EC 6.3.5.5): KU884_RS02880 (WP_167781209.1, 1073 aa)
  hydrogencarbonate + L-glutamine + 2 ATP + H2O = carbamoyl phosphate + L-glutamate + 2 ADP + phosphate + 2 H(+)
- ArgF, Ornithine carbamoyltransferase (COG0078; EC 2.1.3.3): KU884_RS06720 (WP_167781939.1, 300 aa)
  carbamoyl phosphate + L-ornithine = L-citrulline + phosphate + H(+)
- ArgG, Argininosuccinate synthase (COG0137; EC 6.3.4.5): KU884_RS06770 (WP_167781947.1, 403 aa)
  L-citrulline + L-aspartate + ATP = 2-(N(omega)-L-arginino)succinate + AMP + diphosphate + H(+)
- ArgH, Argininosuccinate lyase (COG0165; EC 4.3.2.1): KU884_RS00200 (WP_167780733.1, 465 aa)
  2-(N(omega)-L-arginino)succinate = fumarate + L-arginine

Pathway or system: Arginine biosynthesis.
